Organism: Ruminococcus bromii. Proteins placed by automatic annotation (unreviewed entries).

Member: cysteine desulfurase (EC 2.8.1.7). Genes: iscS_2 (RBATCC27255_01041, A0A2N0UUB3)
  (sulfur carrier)-H + L-cysteine = (sulfur carrier)-SH + L-alanine [RHEA:43892]

Pathway: iron-sulfur cluster biosynthesis (cofactor biosynthesis) in Ruminococcus bromii.
